Organism: Moorena producens 3L. Proteins placed by automatic annotation (unreviewed entries).

Sub-pathway: sucrose from D-fructose 6-phosphate and UDP-alpha-D-glucose
Step 2 of 2: sucrose-phosphate phosphatase (EC 3.1.3.24). Genes: LYNGBM3L_73410 (F4Y3U9)
  sucrose 6(F)-phosphate + H2O = sucrose + phosphate [RHEA:19289]

Pathway: sucrose biosynthesis (glycan biosynthesis) in Moorena producens 3L.
